L-valine biosynthesis in Aneurinibacillus soli

Class: Amino-acid biosynthesis. Proteins placed by automatic annotation (unreviewed entries).

Sub-pathway: L-valine from pyruvate
Step 1 of 4: acetolactate synthase (EC 2.2.1.6). Genes: ilvH (CB4_01066, A0A0U5ASV5), ilvB (CB4_01065, A0A0U5AY23)
  2 pyruvate + H(+) = (2S)-2-acetolactate + CO2 [RHEA:25249]
Step 2 of 4: ketol-acid reductoisomerase (NADP(+)) (EC 1.1.1.86); ketol-acid reductoisomerase [NAD(P)(+)] (EC 1.1.1.383). Genes: ilvC (CB4_01067, A0A0U5AXD1)
  (2R)-2,3-dihydroxy-3-methylbutanoate + NADP(+) = (2S)-2-acetolactate + NADPH + H(+) [RHEA:22068]
  (2R,3R)-2,3-dihydroxy-3-methylpentanoate + NADP(+) = (S)-2-ethyl-2-hydroxy-3-oxobutanoate + NADPH + H(+) [RHEA:13493]
Step 3 of 4: dihydroxy-acid dehydratase (EC 4.2.1.9). Genes: ilvD (CB4_03579, A0A0U5C9L5)
  (2R)-2,3-dihydroxy-3-methylbutanoate = 3-methyl-2-oxobutanoate + H2O [RHEA:24809]
  (2R,3R)-2,3-dihydroxy-3-methylpentanoate = (S)-3-methyl-2-oxopentanoate + H2O [RHEA:27694]
Step 4 of 4: branched-chain-amino-acid transaminase (EC 2.6.1.42). Genes: ilvK (CB4_02504, A0A0U5AX71)
  L-isoleucine + 2-oxoglutarate = (S)-3-methyl-2-oxopentanoate + L-glutamate [RHEA:24801]
  L-leucine + 2-oxoglutarate = 4-methyl-2-oxopentanoate + L-glutamate [RHEA:18321]
  L-valine + 2-oxoglutarate = 3-methyl-2-oxobutanoate + L-glutamate [RHEA:24813]
